Transport in Actinomadura oligospora ATCC 43269
Subsystem of EMBL GEMs Actinomadura oligospora ATCC 43269, a genome-scale metabolic model of Actinomadura oligospora ATCC 43269. It holds 90 reactions and 83 genes.
The model file names no subsystems; reactions are grouped by the subsystem or pathway that their identifiers have in BiGG, VMH, KEGG or MetaCyc, so a group may be only a fragment of its pathway.

- H+ [extracellular space] + 2 Hydroxymethyl phenol [extracellular space] <-> H+ [cytosol] + 2 Hydroxymethyl phenol [cytosol]. 2  hydroxymethyl phenol transport inout via proton symport, no gene assigned.
- H+ [extracellular space] + 2-Phosphoglycolate [extracellular space] <-> 2-Phosphoglycolate [cytosol] + H+ [cytosol]. 2 Phosphoglycolate transport inout via proton symport, no gene assigned.
- 3'-AMP [extracellular space] + H+ [extracellular space] <-> H+ [cytosol] + 3'-AMP [cytosol]. 3  AMP transport inout via proton symport, no gene assigned.
- 3'-cmp [extracellular space] + H+ [extracellular space] <-> H+ [cytosol] + 3'-cmp [cytosol]. 3  CMP transport in via proton symport, no gene assigned.
- 3'-GMP [extracellular space] + H+ [extracellular space] <-> H+ [cytosol] + 3'-GMP [cytosol]. Guanosine 3  phsophate transport inout via proton symport, no gene assigned.
- 3'-UMP [extracellular space] + H+ [extracellular space] <-> H+ [cytosol] + 3'-UMP [cytosol]. 3  UMP transport in via proton symport, no gene assigned.
- 4-Hydroxy-L-threonine [extracellular space] <-> 4-Hydroxy-L-threonine [periplasm]. 4-hydroxy-L-threonine transport, encoded by WP_084336799.1.
- L Arabinitol [extracellular space] <-> L Arabinitol [cytosol]. L arabinitol transport via passive diffusion, no gene assigned.
- Phosphoenolpyruvate [cytosol] + N-Acetyl-D-glucosamine [extracellular space] -> N-Acetyl-D-glucosamine 6-phosphate [cytosol] + Pyruvate [cytosol]. N-Acetyl-D-glucosamine transport via PEP:Pyr PTS, encoded by WP_026415720.1 and WP_034488242.1 and WP_051468455.1.
- Acetyl-cystine-bimane [cytosol] <-> Acetyl-cystine-bimane [extracellular space]. ACYSBMNt, no gene assigned.
- Adenosine [extracellular space] + H+ [extracellular space] -> Adenosine [cytosol] + H+ [cytosol]. Adenosine transport in via proton symport, encoded by WP_051466774.1.
- ATP [cytosol] + H2O [cytosol] + L-Arabinose [extracellular space] -> ADP [cytosol] + L-Arabinose [cytosol] + H+ [cytosol] + Phosphate [cytosol]. L-arabinose transport via ABC system (EC 3.6.3.17), encoded by WP_034482846.1 and WP_084336573.1 and WP_084336751.1.
- L-Arabinose [extracellular space] + H+ [extracellular space] <-> L-Arabinose [cytosol] + H+ [cytosol]. L-arabinose transport via proton symport, encoded by WP_026413608.1 or WP_026416200.1.
- Phosphoenolpyruvate [cytosol] + Arbutin [extracellular space] -> Arbutin 6-phosphate [cytosol] + Pyruvate [cytosol]. Arbutin transport via PEPPyr PTS, encoded by WP_026415719.1 and WP_026415720.1 and WP_051468455.1.
- L-Asparagine [extracellular space] + H+ [extracellular space] <-> L-Asparagine [cytosol] + H+ [cytosol]. L asparagine reversible transport via proton symport, encoded by WP_084338927.1.
- L-Aspartate [extracellular space] + H+ [extracellular space] <-> L-Aspartate [cytosol] + H+ [cytosol]. L aspartate reversible transport via proton symport, encoded by WP_034488141.1.
- Beta-Alanine [extracellular space] + H+ [extracellular space] -> Beta-Alanine [cytosol] + H+ [cytosol]. Beta Alanine transport in via proton symport, encoded by WP_034488408.1.
- Bimane [cytosol] <-> Bimane [extracellular space]. BMNt, no gene assigned.
- ATP [cytosol] + Calcium [cytosol] + H2O [cytosol] -> ADP [cytosol] + H+ [cytosol] + Phosphate [cytosol] + Calcium [extracellular space]. Calcium efflux  via ABC system (EC 3.6.3, 3.6.3.8), encoded by WP_084338380.1.
- Calcium [cytosol] + H+ [extracellular space] <-> H+ [cytosol] + Calcium [extracellular space]. Calcium transport inout via proton antiporter, encoded by WP_026413021.1.
- ATP [cytosol] + Cadmium [cytosol] + H2O [cytosol] -> ADP [cytosol] + H+ [cytosol] + Phosphate [cytosol] + Cadmium [extracellular space]. Cadmium transport out via ABC system (EC 3.6.3.46), encoded by WP_026411088.1.
- Cadmium [cytosol] + H+ [extracellular space] + Potassium [extracellular space] -> H+ [cytosol] + Potassium [cytosol] + Cadmium [extracellular space]. Cadminum transport out via antiport, encoded by WP_084336597.1.
- ATP [cytosol] + H2O [cytosol] + Choline [extracellular space] -> ADP [cytosol] + Choline [cytosol] + H+ [cytosol] + Phosphate [cytosol]. Choline transport via ABC system, encoded by WP_026415226.1 and WP_026415228.1 and WP_051468356.1 and WP_084338402.1.
- H+ [cytosol] + 2 Chloride [extracellular space] <-> 2 Chloride [cytosol] + H+ [extracellular space]. Chloride transport via proton antiport (2:1) (periplasm), no gene assigned.
- Co2+ [cytosol] <-> Co2+ [extracellular space]. Cobalt (Co+2) transport via diffusion (extracellular to cytoplasm), encoded by WP_026412677.1.
- Cytosine [extracellular space] + H+ [extracellular space] -> Cytosine [cytosol] + H+ [cytosol]. Cytosine transport in via proton symport, encoded by WP_051466774.1 or WP_051466928.1.
- D-Alanine [extracellular space] + H+ [extracellular space] <-> D-Alanine [cytosol] + H+ [cytosol]. D-alanine transport via proton symport, encoded by WP_026412832.1.
- ATP [cytosol] + H2O [cytosol] + Cys-Gly [extracellular space] -> ADP [cytosol] + Cys-Gly [cytosol] + H+ [cytosol] + Phosphate [cytosol]. Dipeptide transport via ABC system  cgly, encoded by WP_026411355.1 and WP_026415078.1 and WP_026415079.1 and WP_026416436.1.
- H+ [extracellular space] + D-Serine [extracellular space] <-> H+ [cytosol] + D-Serine [cytosol]. D-serine transport via proton symport, encoded by WP_026412832.1.
- 1-deoxy-D-xylulose [extracellular space] <-> 1-deoxy-D-xylulose [periplasm]. 1-deoxy-d-xyluose transport, encoded by WP_084336799.1.
- ATP [cytosol] + H2O [cytosol] + Fe2+ [extracellular space] -> ADP [cytosol] + Fe2+ [cytosol] + H+ [cytosol] + Phosphate [cytosol]. Iron (II) transport via ABC system, encoded by WP_034488474.1 or (WP_064744093.1 and WP_084337902.1).
- ATP [cytosol] + H2O [cytosol] + Fe3+ [extracellular space] -> ADP [cytosol] + Fe3+ [cytosol] + H+ [cytosol] + Phosphate [cytosol]. Iron (III) transport via ABC system (EC 3.6.3.30), encoded by WP_064744093.1 and WP_084337902.1.
- Fe3+ [extracellular space] -> Fe3+ [cytosol]. Ferric iron uptake, plasma membrane, encoded by WP_026416705.1 or (WP_026411875.1 and WP_026411876.1 and WP_034485770.1).
- ATP [cytosol] + H2O [cytosol] + 2 Citrate [extracellular space] + Fe3+ [extracellular space] -> ADP [cytosol] + 2 Citrate [cytosol] + Fe3+ [cytosol] + H+ [cytosol] + Phosphate [cytosol]. Iron  III  dicitrate transport via ABC system, encoded by WP_026411805.1 and WP_026411808.1 and WP_034483807.1.
- D-Fructose [periplasm] + H+ [periplasm] -> D-Fructose [cytosol] + H+ [cytosol]. D-fructose transport in via proton symport (periplasm), encoded by WP_051468306.1.
- D-Galactose [extracellular space] + H+ [extracellular space] -> D-Galactose [cytosol] + H+ [cytosol]. D galactose transport in via proton symport, encoded by WP_026416200.1 or WP_064744324.1.
- ATP [cytosol] + H2O [cytosol] + D-Glucose [extracellular space] -> ADP [cytosol] + D-Glucose [cytosol] + H+ [cytosol] + Phosphate [cytosol]. D-glucose transport via ABC system (EC 3.6.3.17), encoded by WP_026410945.1 and WP_026410946.1 and WP_084336779.1.
- H+ [extracellular space] + D Gluconate [extracellular space] -> H+ [cytosol] + D Gluconate [cytosol]. D gluconate transport via proton symport, encoded by WP_026412165.1.
- D-Gluconate [extracellular space] + H+ [extracellular space] <-> D-Gluconate [cytosol] + H+ [cytosol]. D-gluconate transport via proton symport, reversible, encoded by WP_026412165.1.
- Phosphoenolpyruvate [cytosol] + D-Glucose [extracellular space] -> D-Glucose 6-phosphate [cytosol] + Pyruvate [cytosol]. D-glucose transport via PEP:Pyr PTS, encoded by (WP_026415718.1 and WP_026415719.1) or (WP_026415719.1 and WP_026415720.1 and WP_051468455.1).
- ATP [cytosol] + H2O [cytosol] + L-Glutamine [extracellular space] -> ADP [cytosol] + L-Glutamine [cytosol] + H+ [cytosol] + Phosphate [cytosol]. L-glutamine transport via ABC system (EC 3.6.3.21), encoded by WP_026411952.1 and WP_026411953.1 and WP_026412887.1 and WP_026413345.1.
- ATP [cytosol] + H2O [cytosol] + L-Glutamate [extracellular space] -> ADP [cytosol] + L-Glutamate [cytosol] + H+ [cytosol] + Phosphate [cytosol]. L-glutamate transport via ABC system (EC 3.6.3.21), encoded by WP_026413777.1 and WP_034483364.1.
- L-Glutamate [extracellular space] + H+ [extracellular space] <-> L-Glutamate [cytosol] + H+ [cytosol]. L glutamate transport via proton symport  reversible, encoded by WP_034488141.1.
- ATP [cytosol] + H2O [cytosol] + Beta-1,3/1,4-glucan (Barley, n=6, Glc beta1->3,4 Glc) [extracellular space] -> ADP [cytosol] + H+ [cytosol] + Phosphate [cytosol] + Beta-1,3/1,4-glucan (Barley, n=6, Glc beta1->3,4 Glc) [cytosol]. Glucan transport via ATP transporter, no gene assigned.
- ATP [cytosol] + H2O [cytosol] + Beta-1,3/1,4-glucan (Barley, n=4, Glc beta1->3,4 Glc) [extracellular space] -> ADP [cytosol] + H+ [cytosol] + Phosphate [cytosol] + Beta-1,3/1,4-glucan (Barley, n=4, Glc beta1->3,4 Glc) [cytosol]. Glucan transport via ATP transporter, no gene assigned.
- L-Glutamate [extracellular space] + Sodium [extracellular space] -> L-Glutamate [cytosol] + Sodium [cytosol]. Na+/glutamate symport, encoded by WP_034488141.1.
- ATP [cytosol] + H2O [cytosol] + Glycine betaine [extracellular space] -> ADP [cytosol] + Glycine betaine [cytosol] + H+ [cytosol] + Phosphate [cytosol]. Glycine betaine transport via ABC system, encoded by WP_026415226.1 and WP_026415228.1 and WP_051468356.1 and WP_084338402.1.
- Glycine betaine [extracellular space] + H+ [extracellular space] <-> Glycine betaine [cytosol] + H+ [cytosol]. Glycine betaine transport via proton symport, reversible, no gene assigned.
- ATP [cytosol] + H2O [cytosol] + Hexanesulfonate [extracellular space] -> ADP [cytosol] + H+ [cytosol] + Phosphate [cytosol] + Hexanesulfonate [cytosol]. Hexanesulfonate transport via ABC system, no gene assigned.
- H+ [extracellular space] + L-Histidine [extracellular space] <-> H+ [cytosol] + L-Histidine [cytosol]. L histidine reversible transport via proton symport, encoded by WP_084337235.1.
- H+ [extracellular space] + Hydroquinone [extracellular space] <-> H+ [cytosol] + Hydroquinone [cytosol]. Hydroquinone transport inout via proton symport, no gene assigned.
- Indole 3 acetaldehyde [cytosol] <-> Indole 3 acetaldehyde [extracellular space]. Indoleacetaldehyde transport  extracellular, no gene assigned.
- H+ [extracellular space] + Inosine [extracellular space] -> H+ [cytosol] + Inosine [cytosol]. Inosine transport in via proton symport, encoded by WP_051466774.1.
- H+ [extracellular space] + Myo-Inositol [extracellular space] <-> H+ [cytosol] + Myo-Inositol [cytosol]. Inositol transport in via proton symport, no gene assigned.
- ATP [cytosol] + H2O [cytosol] + Potassium [extracellular space] -> ADP [cytosol] + H+ [cytosol] + Potassium [cytosol] + Phosphate [cytosol]. Potassium ABC transporter (EC 3.6.3.12), encoded by WP_026416772.1 and WP_026416773.1 and WP_026416774.1.
- L-Lactate [cytosol] + H+ [extracellular space] -> H+ [cytosol] + L-Lactate [extracellular space]. L LACt3, encoded by WP_084337622.1.
- ATP [cytosol] + H2O [cytosol] + Laminaribiose [extracellular space] -> ADP [cytosol] + H+ [cytosol] + Phosphate [cytosol] + Laminaribiose [cytosol]. Laminoribiose transport via ABC-transporter, no gene assigned.
- L-Lysine [cytosol] + H+ [extracellular space] -> H+ [cytosol] + L-Lysine [extracellular space]. L lysine transport out via proton antiport reversible, encoded by WP_026416112.1.
- ATP [cytosol] + H2O [cytosol] + Maltose [extracellular space] -> ADP [cytosol] + H+ [cytosol] + Maltose [cytosol] + Phosphate [cytosol]. Maltose transport via ABC system (EC 3.6.3.19), encoded by WP_026410945.1 and WP_026410946.1 and WP_084336779.1.
- ATP [cytosol] + H2O [cytosol] + Maltoheptaose [extracellular space] -> ADP [cytosol] + H+ [cytosol] + Maltoheptaose [cytosol] + Phosphate [cytosol]. MALTHPabc, encoded by WP_026410945.1 and WP_026410946.1 and WP_084336779.1.
- ATP [cytosol] + H2O [cytosol] + L-Methionine [extracellular space] -> ADP [cytosol] + H+ [cytosol] + L-Methionine [cytosol] + Phosphate [cytosol]. L-methionine transport via ABC system, encoded by WP_026416866.1 and WP_026416867.1 and WP_026416868.1.
- Magnesium [extracellular space] -> Magnesium [cytosol]. Magnesium transport in/out via permease (no H+), encoded by WP_026412677.1 or WP_026413890.1 or WP_026414359.1.
- ATP [cytosol] + H2O [cytosol] + Mn2+ [extracellular space] -> ADP [cytosol] + H+ [cytosol] + Mn2+ [cytosol] + Phosphate [cytosol]. Manganese transport via ABC system (EC 3.6.3.35), encoded by WP_084336952.1 and WP_084337092.1.
- ATP [cytosol] + H2O [cytosol] + Molybdate [extracellular space] -> ADP [cytosol] + H+ [cytosol] + Molybdate [cytosol] + Phosphate [cytosol]. Molybdate transport via ABC system (EC 3.6.3.29), no gene assigned.
- Sodium [cytosol] + 2 H+ [extracellular space] -> 2 H+ [cytosol] + Sodium [extracellular space]. Sodium proton antiporter (H:NA is 2), encoded by WP_034484095.1.
- ATP [cytosol] + H2O [cytosol] + Nickel [extracellular space] -> ADP [cytosol] + H+ [cytosol] + Nickel [cytosol] + Phosphate [cytosol]. Nickel transport via ABC system (EC 3.6.3.24), encoded by WP_051468573.1.
- H+ [periplasm] + Undecaprenyl diphosphate galactose-rhamnose-mannose-abequose-acetyl [cytosol] -> H+ [cytosol] + Undecaprenyl diphosphate galactose-rhamnose-mannose-abequose-acetyl [periplasm]. O-antigen unit (O5) translocase, no gene assigned.
- Undecaprenyl diphosphate galactose-rhamnose-mannose-abequose-acetyl [periplasm] -> Undecaprenyl diphosphate galactose-rhamnose-mannose-abequose-acetyl [extracellular space]. O-antigen unit (O5) translocase, no gene assigned.
- Phthiocerol dimycocerosate A (Mtb) [cytosol] -> Phthiocerol dimycocerosate A (Mtb) [extracellular space]. Pdima translocase, encoded by WP_034483399.1.
- ATP [cytosol] + H2O [cytosol] + Phosphate [extracellular space] -> ADP [cytosol] + H+ [cytosol] + 2 Phosphate [cytosol]. Phosphate transport via ABC system (EC 3.6.3.27), encoded by WP_026417005.1.
- ATP [cytosol] + H2O [cytosol] + L-Proline [extracellular space] -> ADP [cytosol] + H+ [cytosol] + Phosphate [cytosol] + L-Proline [cytosol]. L-proline transport via ABC system, encoded by WP_026415226.1 and WP_026415228.1 and WP_051468356.1 and WP_084338402.1.
- H+ [extracellular space] + Raffinose [extracellular space] -> H+ [cytosol] + Raffinose [cytosol]. Raffinose transport in via proton symport, no gene assigned.
- ATP [cytosol] + H2O [cytosol] + D-Ribose [extracellular space] -> ADP [cytosol] + H+ [cytosol] + Phosphate [cytosol] + D-Ribose [cytosol]. D-ribose transport via ABC system (EC 3.6.3.17), encoded by WP_026410945.1 and WP_026410946.1 and WP_084336779.1.
- Phosphoenolpyruvate [cytosol] + Salicin [extracellular space] -> Pyruvate [cytosol] + Salicin 6-phosphate [cytosol]. Salicin transport via PEP:Pyr PTS, encoded by WP_026415719.1 and WP_026415720.1 and WP_051468455.1.
- H+ [extracellular space] + L-Serine [extracellular space] <-> H+ [cytosol] + L-Serine [cytosol]. L serine reversible transport via proton symport, encoded by WP_026412832.1.
- H+ [extracellular space] + Sulfate [extracellular space] -> H+ [cytosol] + Sulfate [cytosol]. Sulfate transport in via proton symport, encoded by WP_026412268.1.
- Sulfur [extracellular space] <-> Sulfur [cytosol]. Sulfur diffusion, spontaneous (no gene).
- H+ [extracellular space] + L-Threonine [extracellular space] <-> H+ [cytosol] + L-Threonine [cytosol]. L threonine reversible transport via proton symport, encoded by WP_026416856.1.
- ATP [cytosol] + H2O [cytosol] + Trehalose [extracellular space] -> ADP [cytosol] + H+ [cytosol] + Phosphate [cytosol] + Trehalose [cytosol]. Trehalose  transport via ABC system, encoded by WP_026410945.1 and WP_026410946.1 and WP_084336779.1.
- H+ [extracellular space] + Uracil [extracellular space] -> H+ [cytosol] + Uracil [cytosol]. Uracil transport in via proton symport, encoded by WP_026411589.1.
- H+ [extracellular space] + Urate [extracellular space] <-> H+ [cytosol] + Urate [cytosol]. Urate permease, encoded by WP_051468396.1.
- H+ [extracellular space] + Xanthine [extracellular space] -> H+ [cytosol] + Xanthine [cytosol]. Xanthine transport in via proton symport, encoded by WP_051468396.1.
- ATP [cytosol] + H2O [cytosol] + Xylotriose [extracellular space] -> ADP [cytosol] + H+ [cytosol] + Phosphate [cytosol] + Xylotriose [cytosol]. Xylotriose ABC transport, no gene assigned.
- ATP [cytosol] + H2O [cytosol] + D-Xylose [extracellular space] -> ADP [cytosol] + H+ [cytosol] + Phosphate [cytosol] + D-Xylose [cytosol]. D-xylose transport via ABC system, encoded by (WP_026410945.1 and WP_026410946.1 and WP_084336779.1) or (WP_026412032.1 and WP_034483486.1 and WP_051468614.1) or (WP_026412896.1 and WP_026413478.1 and WP_026416661.1).
- ATP [cytosol] + H2O [cytosol] + Xylobiose [extracellular space] -> ADP [cytosol] + H+ [cytosol] + Phosphate [cytosol] + Xylobiose [cytosol]. Xylobiose ABC transport, no gene assigned.
- H+ [extracellular space] + D-Xylose [extracellular space] -> H+ [cytosol] + D-Xylose [cytosol]. D-xylose transport in via proton symport, encoded by WP_026416200.1 or WP_064744324.1.
- ATP [cytosol] + H2O [cytosol] + Cu2+ [extracellular space] -> ADP [cytosol] + Cu2+ [cytosol] + H+ [cytosol] + Phosphate [cytosol]. Copper transport via ABC system (EC 3.6.3.4), encoded by WP_026412507.1.
- ATP [cytosol] + Cu2+ [cytosol] + H2O [cytosol] -> ADP [cytosol] + H+ [cytosol] + Phosphate [cytosol] + Cu2+ [extracellular space]. Copper export via ATPase (EC 3.6.3.4), encoded by WP_026412507.1 or WP_064743976.1.
- Zinc [cytosol] + H+ [extracellular space] + Potassium [extracellular space] -> H+ [cytosol] + Potassium [cytosol] + Zinc [extracellular space]. Zinc transport out via antiport, encoded by WP_084336597.1.
- ATP [cytosol] + H2O [cytosol] + Zinc [extracellular space] -> ADP [cytosol] + H+ [cytosol] + Phosphate [cytosol] + Zinc [cytosol]. Zinc transport via ABC system (EC 3.6.3.5), encoded by (WP_084336952.1 and WP_084337092.1) or (WP_026414992.1 and WP_034483423.1 and WP_084336952.1).

Genes: WP_084336799.1, WP_026415720.1, WP_034488242.1, WP_051468455.1, WP_051466774.1, WP_034482846.1, WP_084336573.1, WP_084336751.1, WP_026413608.1, WP_026416200.1, WP_026415719.1, WP_084338927.1, WP_034488141.1, WP_034488408.1, WP_084338380.1, WP_026413021.1, WP_026411088.1, WP_084336597.1, WP_026415226.1, WP_026415228.1, WP_051468356.1, WP_084338402.1, WP_026412677.1, WP_051466928.1, WP_026412507.1, WP_064743976.1, WP_026412832.1, WP_026411355.1, WP_026415078.1, WP_026415079.1, WP_026416436.1, WP_034488474.1, WP_064744093.1, WP_084337902.1, WP_026416705.1, WP_026411875.1, WP_026411876.1, WP_034485770.1, WP_026411805.1, WP_026411808.1, WP_034483807.1, WP_051468306.1, WP_064744324.1, WP_026410945.1, WP_026410946.1, WP_084336779.1, WP_026412165.1, WP_026415718.1, WP_026411952.1, WP_026411953.1, WP_026412887.1, WP_026413345.1, WP_026413777.1, WP_034483364.1, WP_084337235.1, WP_026416772.1, WP_026416773.1, WP_026416774.1, WP_084337622.1, WP_026416112.1, WP_026416866.1, WP_026416867.1, WP_026416868.1, WP_026413890.1, WP_026414359.1, WP_084336952.1, WP_084337092.1, WP_034484095.1, WP_051468573.1, WP_034483399.1, WP_026417005.1, WP_026412268.1, WP_026416856.1, WP_026411589.1, WP_051468396.1, WP_026412032.1, WP_034483486.1, WP_051468614.1, WP_026412896.1, WP_026413478.1, WP_026416661.1, WP_026414992.1, WP_034483423.1